Pathway: Cyanoamino acid metabolism - Thermosipho melanesiensis
KEGG pathway tme00460
Organism: Thermosipho melanesiensis (Prokaryotes > Bacteria > Thermotogota > Thermosipho)
Derived from the reference map by orthology, which does not show that the pathway is active here.
Class: Metabolism > Metabolism of other amino acids

## Reactions
L-Asparagine => L-Aspartate. L-Asparagine + H2O <=> L-Aspartate + Ammonia (R00485, EC 3.5.1.1). Catalysed by L-asparaginase: Tmel_0883.
Dhurrin => (S)-4-Hydroxymandelonitrile. Dhurrin + H2O <=> (S)-4-Hydroxymandelonitrile + beta-D-Glucose (R10035, EC 3.2.1.21). Catalysed by beta-glucosidase: Tmel_1638.
Glycine <=> L-Serine. 5,10-Methylenetetrahydrofolate + Glycine + H2O <=> Tetrahydrofolate + L-Serine (R00945, EC 2.1.2.1). Catalysed by glycine hydroxymethyltransferase: Tmel_0686.
Prunasin => Mandelonitrile. Prunasin + H2O <=> Mandelonitrile + D-Glucose (R02558, EC 3.2.1.21). Catalysed by beta-glucosidase: Tmel_1638.
Amygdalin => Prunasin. Prunasin + D-Glucose <=> Amygdalin + H2O (R02985, EC 3.2.1.21). Catalysed by beta-glucosidase: Tmel_1638.
Lotaustralin => (2R)-2-Hydroxy-2-methylbutanenitrile. Lotaustralin + H2O <=> (2R)-2-Hydroxy-2-methylbutanenitrile + beta-D-Glucose (R10039, EC 3.2.1.21). Catalysed by beta-glucosidase: Tmel_1638.
Linamarin => Acetone cyanohydrin. Linamarin + H2O <=> Acetone cyanohydrin + beta-D-Glucose (R10040, EC 3.2.1.21). Catalysed by beta-glucosidase: Tmel_1638.
